(S)-allantoin degradation in Acinetobacter indicus CIP 110367

Class: Nitrogen metabolism. Proteins placed by automatic annotation (unreviewed entries).

Sub-pathway: (S)-ureidoglycolate from allantoate (aminidohydrolase route)
Step 1 of 1: allantoicase (EC 3.5.3.4). Genes: alc (P253_01790, V2U0T1)
  allantoate + H2O = (S)-ureidoglycolate + urea [RHEA:11016]
